One subsystem of AGORA2 Enterobacter cloacae ERR2221117, a genome-scale metabolic model of Enterobacter cloacae ERR2221117, version 2.01: 24 reactions and 27 genes.

- FADH2 + Ubiquinone-8 <=> FAD + Ubiquinol-8 in the cytosol. succinate dehyrdogenase (EC 1.3.99.1), encoded by ((ERR2221117.contigs.RAST.CDS.3053 or ERR2221117.contigs.RAST.CDS.204) and (ERR2221117.contigs.RAST.CDS.205 or ERR2221117.contigs.RAST.CDS.3052)) or ERR2221117.contigs.RAST.CDS.3050 or ERR2221117.contigs.RAST.CDS.3051.
- 3-Carboxy-1-hydroxypropyl-ThPP + lipoamide <=> S-Succinyldihydrolipoamide + Thiamine diphosphate in the cytosol. 3-Carboxy-1-hydroxypropyl-ThPP:lipoamide (EC 1.2.4.2), encoded by ERR2221117.contigs.RAST.CDS.3054.
- 2-Oxoglutarate + H+ + Thiamine diphosphate => 3-Carboxy-1-hydroxypropyl-ThPP + CO2 in the cytosol. 2-oxoglutarate dehydrogenase (EC 1.2.4.2), encoded by ERR2221117.contigs.RAST.CDS.3054.
- Citrate <=> cis-Aconitate + H2O in the cytosol. aconitase (half-reaction A, Citrate hydro-lyase) (EC 4.2.1.3), encoded by ERR2221117.contigs.RAST.CDS.1286 or (ERR2221117.contigs.RAST.CDS.1871 and ERR2221117.contigs.RAST.CDS.1871).
- cis-Aconitate + H2O <=> Isocitrate in the cytosol. aconitase (half-reaction B, Isocitrate hydro-lyase) (EC 4.2.1.3), encoded by ERR2221117.contigs.RAST.CDS.1286 or (ERR2221117.contigs.RAST.CDS.1871 and ERR2221117.contigs.RAST.CDS.1871).
- Isocitrate + NADP+ => 2-Oxoglutarate + CO2 + NADPH in the cytosol. Isocitrate Dehydrogenase (NADP) (EC 1.1.1.42), no gene assigned.
- Isocitrate => glyoxylate + Succinate in the cytosol. Isocitrate lyase (EC 4.1.3.1), encoded by ERR2221117.contigs.RAST.CDS.2808.
- FAD + Succinate <=> FADH2 + Fumarate in the cytosol. succinate dehydrogenase (EC 1.3.5.2), encoded by ERR2221117.contigs.RAST.CDS.3050 or ERR2221117.contigs.RAST.CDS.3051 or ((ERR2221117.contigs.RAST.CDS.3053 or ERR2221117.contigs.RAST.CDS.204) and unknown gene and (ERR2221117.contigs.RAST.CDS.3052 or ERR2221117.contigs.RAST.CDS.205)) or ERR2221117.contigs.RAST.CDS.202 or ERR2221117.contigs.RAST.CDS.302 or ERR2221117.contigs.RAST.CDS.203.
- Fumarate + Menaquinol 8 => Menaquinone 8 + Succinate in the cytosol. fumarate reductase (EC 1.3.99.1), encoded by (ERR2221117.contigs.RAST.CDS.3052 or ERR2221117.contigs.RAST.CDS.205) or (ERR2221117.contigs.RAST.CDS.3050 and ERR2221117.contigs.RAST.CDS.203 and ERR2221117.contigs.RAST.CDS.3051 and ERR2221117.contigs.RAST.CDS.202 and unknown gene and ERR2221117.contigs.RAST.CDS.302) or ((ERR2221117.contigs.RAST.CDS.3052 or ERR2221117.contigs.RAST.CDS.205) and (ERR2221117.contigs.RAST.CDS.204 or ERR2221117.contigs.RAST.CDS.3053)).
- L-malate + Menaquinone 8 => Menaquinol 8 + Oxaloacetate in the cytosol. Malate dehydrogenase (menaquinone 8 as acceptor) (EC 1.1.5.4), encoded by ERR2221117.contigs.RAST.CDS.2181.
- Acetyl-CoA + H2O + Oxaloacetate => Citrate + CoA + H+ in the cytosol. citrate synthase (EC 2.3.3.1, 2.3.3.16, 2.3.3.3), no gene assigned.
- Citrate => Acetate + Oxaloacetate in the cytosol. Citrate Lyase (EC 4.1.3.6), encoded by ERR2221117.contigs.RAST.CDS.2061 or ERR2221117.contigs.RAST.CDS.2062 or ERR2221117.contigs.RAST.CDS.2060.
- L-malate + NAD+ <=> H+ + NADH + Oxaloacetate in the cytosol. Malate Dehydrogenase (EC 1.1.1.299, 1.1.1.37), encoded by ERR2221117.contigs.RAST.CDS.1508.
- Citrate + CoA + H+ <=> Acetyl-CoA + H2O + Oxaloacetate in the cytosol. Oxaloacetate synthase, reversible (EC 2.3.3.1, 2.3.3.3, 4.1.3.7), encoded by ERR2221117.contigs.RAST.CDS.3049.
- ATP + Oxaloacetate => ADP + CO2 + Phosphoenolpyruvate in the cytosol. phosphoenolpyruvate carboxykinase (EC 4.1.1.49), encoded by ERR2221117.contigs.RAST.CDS.1673.
- Ubiquinone-8 + Succinate => Fumarate + Ubiquinol-8 in the cytosol. succinate dehydrogenase (irreversible) (EC 1.3.5.2), encoded by (ERR2221117.contigs.RAST.CDS.205 or ERR2221117.contigs.RAST.CDS.3052) or (ERR2221117.contigs.RAST.CDS.203 and ERR2221117.contigs.RAST.CDS.3050 and ERR2221117.contigs.RAST.CDS.302 and unknown gene and ERR2221117.contigs.RAST.CDS.202 and ERR2221117.contigs.RAST.CDS.3051) or ((ERR2221117.contigs.RAST.CDS.3053 or ERR2221117.contigs.RAST.CDS.204) and (ERR2221117.contigs.RAST.CDS.205 or ERR2221117.contigs.RAST.CDS.3052)).
- 2-Demethylmenaquinol 8 + Fumarate => 2-Demethylmenaquinone 8 + Succinate in the cytosol. fumarate reductase (EC 1.3.99.1), encoded by (ERR2221117.contigs.RAST.CDS.205 or ERR2221117.contigs.RAST.CDS.3052) or (ERR2221117.contigs.RAST.CDS.202 and ERR2221117.contigs.RAST.CDS.3051 and ERR2221117.contigs.RAST.CDS.302 and unknown gene and ERR2221117.contigs.RAST.CDS.3050 and ERR2221117.contigs.RAST.CDS.203) or ((ERR2221117.contigs.RAST.CDS.205 or ERR2221117.contigs.RAST.CDS.3052) and (ERR2221117.contigs.RAST.CDS.3053 or ERR2221117.contigs.RAST.CDS.204)).
- ATP + CoA + Succinate <=> ADP + phosphate + Succinyl-CoA in the cytosol. succinyl-CoA synthetase (ADP-forming) (EC 6.2.1.5), encoded by ERR2221117.contigs.RAST.CDS.3057 and ERR2221117.contigs.RAST.CDS.3056.
- dihydrolipoamide + Succinyl-CoA => S-Succinyldihydrolipoamide + CoA in the cytosol. succinyl-CoA:enzyme N6-(dihydrolipoyl)lysine S-succinyltransferase, irreversible, encoded by ERR2221117.contigs.RAST.CDS.3055.
- Fumarate + Ubiquinol-8 => Ubiquinone-8 + Succinate in the cytosol. fumarate reductase (EC 1.3.99.1), no gene assigned.
- Fumarate + H2O <=> L-malate in the cytosol. Fumarase (EC 4.2.1.2), encoded by ERR2221117.contigs.RAST.CDS.1064 or ERR2221117.contigs.RAST.CDS.300 or ERR2221117.contigs.RAST.CDS.1063.
- FAD + L-malate => FADH2 + Oxaloacetate in the cytosol. (S)-Malate:FAD oxidoreductase, irreversible, encoded by ERR2221117.contigs.RAST.CDS.2181.
- L-malate + Ubiquinone-8 => Oxaloacetate + Ubiquinol-8 in the cytosol. Malate dehydrogenase (ubiquinone 8 as acceptor) (EC 1.1.5.4), encoded by ERR2221117.contigs.RAST.CDS.2181.
- L-malate + NAD+ => CO2 + NADH + Pyruvate in the cytosol. malic enzyme (NAD) (EC 1.1.1.38), encoded by ERR2221117.contigs.RAST.CDS.3894.

Subsystem: Citric acid cycle